3,8-divinyl-chlorophyllide a biosynthesis I (aerobic, light-dependent)

Organism: Oropetium thomaeum
Source: OthomaeumCyc enzyme list, placed on PMN pathways by enzyme name (computationally predicted pathway/genome database)

Identifier: CHLOROPHYLL-SYN
Synonyms: light-dependent aerobic 3,8-divinyl-chlorophyllide a biosynthesis I; light-dependent aerobic chlorophyllide a biosynthesis I
Pathway class: Chlorophyllide a Biosynthesis
Linked pathways: chlorophyllide a -> chlorophyll a biosynthesis I; uroporphyrinogen-III -> tetrapyrrole biosynthesis I (from glutamate)
Evidence in the reference record: computational, experimental
References: PMID 1392602, 7889936, 20127142, 8616232

Summary (from the reference record of this pathway):
General Information: Chlorophyll is a green photosynthetic pigment found in photosynthetic plants, algae, and bacteria. Its name is derived from ancient Greek: chloros = green and phyllon = leaf. Chlorophyll absorbs mostly in the blue and, to a lesser extent, red portions of the electromagnetic spectrum, hence its intense green color. There are several variants of chlorophyll (for example, see chlorophyll cycle for the biosynthesis of chlorophyll b and bacteriochlorophyll a biosynthesis for the biosynthesis of bacteriochlorophyll a). T This pathway describes the formation of chlorophyllide a, an important intermediate in the biosynthesis of all chlorophylls. About This Pathway The biosynthetic pathway of chlorophylls begins with the condensation of eight molecules of 5-aminolevulinate (ALA, originating from L-glutamate) to uroporphyrinogen-III, the first cyclic tetrapyrrole (see tetrapyrrole biosynthesis I (from glutamate)). This compound is then sequentially converted to protoporphyrin IX, which is the branch-point intermediate to hemes and chlorophylls. The incorporation of Mg2+ into protoporphyrin IX occurs at the next step, resulting in the formation of Mg-protoporphyrin (MgP). A methyl transferase subsequently converts MgP into magnesium-protoporphyrin IX 13-monomethyl ester (MgPMME), which is the substrate for a cyclase reaction, involving molecular oxygen. The cyclase forms 3,8-divinyl protochlorophyllide a, an intermediate that contains a fifth ring (ring E), characteristic of all chlorophylls. Finally, a combined action by 3,8-divinyl protochlorophyllide a 8-vinyl-reductase (NADPH) and protochlorophyllide oxidoreductase results in the light-dependent formation of chlorophyllide a. This biosynthetic pathway, which occurs in all aerobic photosynthetic organisms, has been described through genetic analysis of bacterial mutants and in vitro reconstitution of individual reactions [PMID 9442890, 12242396, 14617630].

Reactions in order:
1. uroporphyrinogen-III + 4 H+ => coproporphyrinogen III + 4 CO2 (EC 4.1.1.37; UROGENDECARBOX-RXN)
   enzyme: uroporphyrinogen decarboxylase, encoded by Oropetium_20150105_19515, Oropetium_20150105_01267
2. coproporphyrinogen III + dioxygen + 2 H+ => protoporphyrinogen IX + 2 CO2 + 2 H2O (EC 1.3.3.3; RXN0-1461)
   enzyme: coproporphyrinogen III oxidase, encoded by Oropetium_20150105_01654
3. protoporphyrinogen IX + 3 dioxygen => protoporphyrin IX + 3 hydrogen peroxide (EC 1.3.3.4; PROTOPORGENOXI-RXN)
   enzyme: protoporphyrinogen oxidase, encoded by Oropetium_20150105_22955, Oropetium_20150105_11959
4. ATP + protoporphyrin IX + Mg2+ + H2O => 3 H+ + Mg-protoporphyrin + phosphate + ADP (EC 6.6.1.1; RXN1F-20)
   enzyme: magnesium chelatase, encoded by Oropetium_20150105_17062, Oropetium_20150105_10852, Oropetium_20150105_23838
5. S-adenosyl-L-methionine + Mg-protoporphyrin => S-adenosyl-L-homocysteine + magnesium-protoporphyrin IX 13-monomethyl ester (EC 2.1.1.11; RXN-MG-PROTOPORPHYRIN-METHYLESTER-SYN)
   enzyme: S-adenosyl-L-methionine:Mg-protoporphyrin IX methyltransferase, encoded by Oropetium_20150105_17000
6. magnesium-protoporphyrin IX 13-monomethyl ester + dioxygen + NADPH + H+ => 131-hydroxy-magnesium-protoporphyrin IX 13-monomethyl ester + NADP+ + H2O (EC 1.14.13.81; RXN-5282)
   enzyme: magnesium-protoporphyrin-IX 13-monomethyl ester,NADPH:oxygen monooxygenase, encoded by Oropetium_20150105_18018, Oropetium_20150105_01226
7. 131-hydroxy-magnesium-protoporphyrin IX 13-monomethyl ester + NADPH + H+ + dioxygen => 131-oxo-magnesium-protoporphyrin IX 13-monomethyl ester + NADP+ + 2 H2O (EC 1.14.13.81; RXN-5283)
   enzyme: 131-hydroxy-magnesium-protoporphyrin IX 13-monomethyl ester 13-dehydrogenase, encoded by Oropetium_20150105_18018, Oropetium_20150105_01226
8. 131-oxo-magnesium-protoporphyrin IX 13-monomethyl ester + dioxygen + NADPH => 3,8-divinyl protochlorophyllide a + NADP+ + 2 H2O (EC 1.14.13.81; RXN-5284)
   enzyme: 131-oxo-magnesium-protoporphyrin IX 13-monomethyl ester dehydrogenase, encoded by Oropetium_20150105_18018, Oropetium_20150105_01226
9. 3,8-divinyl protochlorophyllide a + NADPH + H+ + hν => NADP+ + 3,8-divinyl chlorophyllide a (EC 1.3.1.33; RXN-5285)
   no enzyme is linked to this step in the database

Genes (11): Oropetium_20150105_19515, Oropetium_20150105_01267, Oropetium_20150105_01654, Oropetium_20150105_22955, Oropetium_20150105_11959, Oropetium_20150105_17062, Oropetium_20150105_10852, Oropetium_20150105_23838, Oropetium_20150105_17000, Oropetium_20150105_18018, Oropetium_20150105_01226
